Pyridoxal 5'-phosphate salvage in Pedobacter antarcticus 4BY

Class: Cofactor metabolism. Proteins placed by automatic annotation (unreviewed entries).

Sub-pathway: pyridoxal 5'-phosphate from pyridoxine 5'-phosphate
Step 1 of 1: pyridoxal 5'-phosphate synthase (EC 1.4.3.5). Genes: pdxH (N180_12375, A0A081PD18)
  pyridoxine 5'-phosphate + O2 = pyridoxal 5'-phosphate + H2O2 [RHEA:15149]
  pyridoxamine 5'-phosphate + O2 + H2O = pyridoxal 5'-phosphate + H2O2 + NH4(+) [RHEA:15817]
